A KEGG organism pathway
Organism: Arcobacter aquimarinus (Prokaryotes > Bacteria > Campylobacterota > Arcobacter)
Projected from a reference pathway through KEGG orthologs, so not all of it need apply to this organism.

Reaction sequence 1 (genes listed for only part of it)
1) Palmitoyl-CoA => trans-Hexadec-2-enoyl-CoA. Palmitoyl-CoA + FAD <=> trans-Hexadec-2-enoyl-CoA + FADH2 (R01279, EC 1.3.99.-). Catalysed by acyl-CoA dehydrogenase: fadE (AAQM_1653).
2) trans-Hexadec-2-enoyl-CoA <=> (S)-3-Hydroxyhexadecanoyl-CoA. (S)-3-Hydroxyhexadecanoyl-CoA <=> trans-Hexadec-2-enoyl-CoA + H2O (R04738, EC 4.2.1.17). Catalysed by 3-hydroxyacyl-CoA dehydrogenase / enoyl-CoA hydratase / 3-hydroxybutyryl-CoA epimerase: fadJ (AAQM_1652).
3) (S)-3-Hydroxyhexadecanoyl-CoA <=> 3-Oxopalmitoyl-CoA. (S)-3-Hydroxyhexadecanoyl-CoA + NAD+ <=> 3-Oxopalmitoyl-CoA + NADH + H+ (R04737, EC 1.1.1.35). Catalysed by 3-hydroxyacyl-CoA dehydrogenase / enoyl-CoA hydratase / 3-hydroxybutyryl-CoA epimerase: fadJ.
4) 3-Oxopalmitoyl-CoA <=> Tetradecanoyl-CoA + Acetyl-CoA. Tetradecanoyl-CoA + Acetyl-CoA <=> CoA + 3-Oxopalmitoyl-CoA (R03991, EC 2.3.1.16). Catalysed by acetyl-CoA acyltransferase: fadI (AAQM_1651).
5) Tetradecanoyl-CoA => trans-Tetradec-2-enoyl-CoA. Tetradecanoyl-CoA + FAD <=> trans-Tetradec-2-enoyl-CoA + FADH2 (R03990, EC 1.3.99.-). Catalysed by acyl-CoA dehydrogenase: fadE.
6) trans-Tetradec-2-enoyl-CoA <=> (S)-3-Hydroxytetradecanoyl-CoA. (S)-3-Hydroxytetradecanoyl-CoA <=> trans-Tetradec-2-enoyl-CoA + H2O (R04740, EC 4.2.1.17). Catalysed by 3-hydroxyacyl-CoA dehydrogenase / enoyl-CoA hydratase / 3-hydroxybutyryl-CoA epimerase: fadJ.
7) (S)-3-Hydroxytetradecanoyl-CoA <=> 3-Oxotetradecanoyl-CoA. (S)-3-Hydroxytetradecanoyl-CoA + NAD+ <=> 3-Oxotetradecanoyl-CoA + NADH (R04739, EC 1.1.1.35). Catalysed by 3-hydroxyacyl-CoA dehydrogenase / enoyl-CoA hydratase / 3-hydroxybutyryl-CoA epimerase: fadJ.
8) 3-Oxotetradecanoyl-CoA <=> Lauroyl-CoA + Acetyl-CoA. Lauroyl-CoA + Acetyl-CoA <=> CoA + 3-Oxotetradecanoyl-CoA (R03858, EC 2.3.1.16). Catalysed by acetyl-CoA acyltransferase: fadI.
9) Lauroyl-CoA => 2-trans-Dodecenoyl-CoA. Lauroyl-CoA + FAD <=> 2-trans-Dodecenoyl-CoA + FADH2 (R03857, EC 1.3.99.-). Catalysed by acyl-CoA dehydrogenase: fadE.
10) 2-trans-Dodecenoyl-CoA <=> (S)-3-Hydroxydodecanoyl-CoA. (S)-3-Hydroxydodecanoyl-CoA <=> 2-trans-Dodecenoyl-CoA + H2O (R04170, EC 4.2.1.17). Catalysed by 3-hydroxyacyl-CoA dehydrogenase / enoyl-CoA hydratase / 3-hydroxybutyryl-CoA epimerase: fadJ.
11) (S)-3-Hydroxydodecanoyl-CoA <=> 3-Oxododecanoyl-CoA. (S)-3-Hydroxydodecanoyl-CoA + NAD+ <=> 3-Oxododecanoyl-CoA + NADH + H+ (R04741, EC 1.1.1.35). Catalysed by 3-hydroxyacyl-CoA dehydrogenase / enoyl-CoA hydratase / 3-hydroxybutyryl-CoA epimerase: fadJ.
12) 3-Oxododecanoyl-CoA <=> Decanoyl-CoA + Acetyl-CoA. Decanoyl-CoA + Acetyl-CoA <=> CoA + 3-Oxododecanoyl-CoA (R04742, EC 2.3.1.16). Catalysed by acetyl-CoA acyltransferase: fadI.
13) Decanoyl-CoA => trans-Dec-2-enoyl-CoA. Decanoyl-CoA + FAD <=> trans-Dec-2-enoyl-CoA + FADH2 (R04754, EC 1.3.99.-). Catalysed by acyl-CoA dehydrogenase: fadE.
14) trans-Dec-2-enoyl-CoA <=> (S)-Hydroxydecanoyl-CoA. (S)-Hydroxydecanoyl-CoA <=> trans-Dec-2-enoyl-CoA + H2O (R04744, EC 4.2.1.17). Catalysed by 3-hydroxyacyl-CoA dehydrogenase / enoyl-CoA hydratase / 3-hydroxybutyryl-CoA epimerase: fadJ.
15) (S)-Hydroxydecanoyl-CoA <=> 3-Oxodecanoyl-CoA. Reaction R04743. No gene is listed for this step.
16) 3-Oxodecanoyl-CoA <=> Octanoyl-CoA + Acetyl-CoA. Octanoyl-CoA + Acetyl-CoA <=> CoA + 3-Oxodecanoyl-CoA (R03778, EC 2.3.1.16). Catalysed by acetyl-CoA acyltransferase: fadI.
17) Octanoyl-CoA => trans-Oct-2-enoyl-CoA. Octanoyl-CoA + FAD <=> trans-Oct-2-enoyl-CoA + FADH2 (R03777, EC 1.3.99.-). Catalysed by acyl-CoA dehydrogenase: fadE.
18) trans-Oct-2-enoyl-CoA <=> (S)-3-Hydroxyoctanoyl-CoA. (S)-3-Hydroxyoctanoyl-CoA <=> trans-Oct-2-enoyl-CoA + H2O (R04746, EC 4.2.1.17). Catalysed by 3-hydroxyacyl-CoA dehydrogenase / enoyl-CoA hydratase / 3-hydroxybutyryl-CoA epimerase: fadJ.
19) (S)-3-Hydroxyoctanoyl-CoA <=> 3-Oxooctanoyl-CoA. (S)-3-Hydroxyoctanoyl-CoA + NAD+ <=> 3-Oxooctanoyl-CoA + NADH + H+ (R04745, EC 1.1.1.35). Catalysed by 3-hydroxyacyl-CoA dehydrogenase / enoyl-CoA hydratase / 3-hydroxybutyryl-CoA epimerase: fadJ.
20) 3-Oxooctanoyl-CoA <=> Hexanoyl-CoA + Acetyl-CoA. Hexanoyl-CoA + Acetyl-CoA <=> CoA + 3-Oxooctanoyl-CoA (R04747, EC 2.3.1.16). Catalysed by acetyl-CoA acyltransferase: fadI.
21) Hexanoyl-CoA => trans-Hex-2-enoyl-CoA. Hexanoyl-CoA + FAD <=> trans-Hex-2-enoyl-CoA + FADH2 (R04751, EC 1.3.99.-). Catalysed by acyl-CoA dehydrogenase: fadE.
22) trans-Hex-2-enoyl-CoA <=> (S)-Hydroxyhexanoyl-CoA. (S)-Hydroxyhexanoyl-CoA <=> trans-Hex-2-enoyl-CoA + H2O (R04749, EC 4.2.1.17). Catalysed by 3-hydroxyacyl-CoA dehydrogenase / enoyl-CoA hydratase / 3-hydroxybutyryl-CoA epimerase: fadJ.
23) (S)-Hydroxyhexanoyl-CoA <=> 3-Oxohexanoyl-CoA. (S)-Hydroxyhexanoyl-CoA + NAD+ <=> 3-Oxohexanoyl-CoA + NADH + H+ (R04748, EC 1.1.1.35). Catalysed by 3-hydroxyacyl-CoA dehydrogenase / enoyl-CoA hydratase / 3-hydroxybutyryl-CoA epimerase: fadJ.
24) 3-Oxohexanoyl-CoA <=> Butanoyl-CoA + Acetyl-CoA. Acetyl-CoA + Butanoyl-CoA <=> CoA + 3-Oxohexanoyl-CoA (R01177, EC 2.3.1.16, 2.3.1.9). Catalysed by acetyl-CoA C-acetyltransferase: fadI.
25) Butanoyl-CoA => Crotonoyl-CoA. Butanoyl-CoA + FAD <=> FADH2 + Crotonoyl-CoA (R01175, EC 1.3.99.-). Catalysed by acyl-CoA dehydrogenase: fadE.
26) Crotonoyl-CoA <=> (S)-3-Hydroxybutanoyl-CoA. (S)-3-Hydroxybutanoyl-CoA <=> Crotonoyl-CoA + H2O (R03026, EC 4.2.1.17). Catalysed by 3-hydroxyacyl-CoA dehydrogenase / enoyl-CoA hydratase / 3-hydroxybutyryl-CoA epimerase: fadJ.
27) (S)-3-Hydroxybutanoyl-CoA <=> Acetoacetyl-CoA. (S)-3-Hydroxybutanoyl-CoA + NAD+ <=> Acetoacetyl-CoA + NADH + H+ (R01975, EC 1.1.1.35). Catalysed by 3-hydroxyacyl-CoA dehydrogenase / enoyl-CoA hydratase / 3-hydroxybutyryl-CoA epimerase: fadJ.
28) Acetoacetyl-CoA <=> Acetyl-CoA. 2 Acetyl-CoA <=> CoA + Acetoacetyl-CoA (R00238, EC 2.3.1.16, 2.3.1.9). Catalysed by acetyl-CoA C-acetyltransferase: fadI.

Further reactions
  Hexadecanoic acid <=> Palmitoyl-CoA. ATP + Hexadecanoic acid + CoA <=> AMP + Palmitoyl-CoA + Diphosphate (R01280, EC 6.2.1.3). Catalysed by long-chain-fatty-acid---CoA ligase: fadD (AAQM_1650).
  (S)-3-Hydroxybutanoyl-CoA <=> (R)-3-Hydroxybutanoyl-CoA (R03276, EC 5.1.2.3). Catalysed by 3-hydroxyacyl-CoA dehydrogenase / enoyl-CoA hydratase / 3-hydroxybutyryl-CoA epimerase: fadJ.
  Acyl-carrier protein + Long-chain fatty acid <=> Long-chain acyl-[acyl-carrier protein]. ATP + Long-chain fatty acid + Acyl-carrier protein <=> AMP + Diphosphate + Long-chain acyl-[acyl-carrier protein] (R01406, EC 6.2.1.20). Catalysed by acyl-[acyl-carrier-protein]-phospholipid O-acyltransferase / long-chain-fatty-acid--[acyl-carrier-protein] ligase: aas (AAQM_0256).

Name of this pathway: Fatty acid degradation - Arcobacter aquimarinus
KEGG pathway aaqi00071
Class: Metabolism > Lipid metabolism

Modules complete in this genome
  beta-Oxidation, acyl-CoA synthesis (M00086)
  beta-Oxidation (M00087)
